Glycolysis in Draconibacterium halophilum

Class: Carbohydrate degradation. Proteins placed by automatic annotation (unreviewed entries).

Sub-pathway: D-glyceraldehyde 3-phosphate and glycerone phosphate from D-glucose
Step 1 of 4: hexokinase (EC 2.7.1.1). Genes: G0Q07_18530 (A0A6C0RK17)
  D-fructose + ATP = D-fructose 6-phosphate + ADP + H(+) [RHEA:16125]
Step 2 of 4: glucose-6-phosphate isomerase (EC 5.3.1.9). Genes: pgi (G0Q07_05465, A0A6C0RBQ9)
  alpha-D-glucose 6-phosphate = beta-D-fructose 6-phosphate [RHEA:11816]
Step 3 of 4: diphosphate--fructose-6-phosphate 1-phosphotransferase (EC 2.7.1.90). Genes: pfp (G0Q07_13010, A0A6C0RD58)
  beta-D-fructose 6-phosphate + diphosphate = beta-D-fructose 1,6-bisphosphate + phosphate + H(+) [RHEA:13613]
Step 3 of 4: 6-phosphofructokinase (EC 2.7.1.11). Genes: pfkA (G0Q07_05925, A0A6C0RB28)
  beta-D-fructose 6-phosphate + ATP = beta-D-fructose 1,6-bisphosphate + ADP + H(+) [RHEA:16109]
Step 4 of 4: fructose-bisphosphate aldolase (EC 4.1.2.13). Genes: fbaA (G0Q07_02200, A0A6C0R9I0)
  beta-D-fructose 1,6-bisphosphate = D-glyceraldehyde 3-phosphate + dihydroxyacetone phosphate [RHEA:14729]

Sub-pathway: D-glyceraldehyde 3-phosphate from glycerone phosphate
Step 1 of 1: triose-phosphate isomerase (EC 5.3.1.1). Genes: tpiA (G0Q07_09540, A0A6C0RD14)
  D-glyceraldehyde 3-phosphate = dihydroxyacetone phosphate [RHEA:18585]

Sub-pathway: pyruvate from D-glyceraldehyde 3-phosphate
Step 2 of 5: phosphoglycerate kinase (EC 2.7.2.3). Genes: pgk (G0Q07_00620, A0A6C0R8Z7)
  (2R)-3-phosphoglycerate + ATP = (2R)-3-phospho-glyceroyl phosphate + ADP [RHEA:14801]
Step 4 of 5: phosphopyruvate hydratase (EC 4.2.1.11). Genes: eno (G0Q07_12585, A0A6C0RED9)
  (2R)-2-phosphoglycerate = phosphoenolpyruvate + H2O [RHEA:10164]
Step 5 of 5: pyruvate kinase (EC 2.7.1.40). Genes: pyk (G0Q07_12610, A0A6C0RDA8)
  pyruvate + ATP = phosphoenolpyruvate + ADP + H(+) [RHEA:18157]
